A KEGG organism pathway
Organism: Weissella paramesenteroides (Prokaryotes > Bacteria > Bacilli > Weissella)
Derived from the reference map by orthology, which does not show that the pathway is active here.

## Reactions
1D-myo-Inositol 3-phosphate => myo-Inositol. 1D-myo-Inositol 3-phosphate + H2O <=> myo-Inositol + Orthophosphate (R01187, EC 3.1.3.25). Catalysed by myo-inositol-1(or 4)-monophosphatase: CO680_03065.
Inositol 1-phosphate => myo-Inositol. Inositol 1-phosphate + H2O <=> myo-Inositol + Orthophosphate (R01185, EC 3.1.3.25). Catalysed by myo-inositol-1(or 4)-monophosphatase: CO680_03065.
Glycerone phosphate => D-Glyceraldehyde 3-phosphate. D-Glyceraldehyde 3-phosphate <=> Glycerone phosphate (R01015, EC 5.3.1.1). Catalysed by triosephosphate isomerase (TIM): CO680_05915, CO680_07240, CO680_08505.
myo-Inositol 4-phosphate => myo-Inositol. myo-Inositol 4-phosphate + H2O <=> myo-Inositol + Orthophosphate (R01186, EC 3.1.3.25). Catalysed by myo-inositol-1(or 4)-monophosphatase: CO680_03065.

The pathway described above: Inositol phosphate metabolism - Weissella paramesenteroides
KEGG pathway wpa00562
Class: Metabolism > Carbohydrate metabolism
